Nitrogen metabolism - Corynebacterium kefirresidentii
KEGG pathway ckf00910
Organism: Corynebacterium kefirresidentii (Prokaryotes > Bacteria > Actinomycetota > Corynebacterium)
Projected from a reference pathway through KEGG orthologs, so not all of it need apply to this organism.
Class: Metabolism > Energy metabolism

## Reactions
- Nitrite => Nitric oxide. Nitric oxide + H2O + Ferricytochrome c <=> Nitrite + Ferrocytochrome c + H+ (R00783, EC 1.7.2.1). Catalysed by nitrite reductase (NO-forming): I6I12_07850.
- Nitrite => Nitric oxide. Nitric oxide + H2O + Oxidized azurin <=> Nitrite + Reduced azurin + H+ (R00785, EC 1.7.2.1). Catalysed by nitrite reductase (NO-forming): I6I12_07850.
- Ammonia => L-Glutamine. ATP + L-Glutamate + Ammonia <=> ADP + Orthophosphate + L-Glutamine (R00253, EC 6.3.1.2). Catalysed by glutamine synthetase: I6I12_04405, glnA (I6I12_04470).
- L-Glutamate <=> Ammonia. L-Glutamate + NADP+ + H2O <=> 2-Oxoglutarate + Ammonia + NADPH + H+ (R00248, EC 1.4.1.4). Catalysed by glutamate dehydrogenase (NADP+): gdhA (I6I12_05040).
- CO2 => HCO3-. HCO3- + H+ <=> CO2 + H2O (R10092, EC 4.2.1.1). Catalysed by carbonic anhydrase: I6I12_02615.
- 2-Nitropropane => Nitrite. Ethylnitronate + Oxygen + Reduced FMN <=> Acetaldehyde + Nitrite + FMN + H2O (R00025, EC 1.13.12.16). Catalysed by nitronate monooxygenase: I6I12_08725, I6I12_09535.
- Formamide => Ammonia + Formate. Formamide + H2O <=> Formate + Ammonia (R00524, EC 3.5.1.49). Catalysed by formamidase: I6I12_03980.
